EMBL GEMs Microlunatus phosphovorus NM 1: Transport, Outer Membrane
Organism: Microlunatus phosphovorus NM 1
9 reactions and 1 gene.
The model file names no subsystems; reactions are grouped by the subsystem or pathway that their identifiers have in BiGG, VMH, KEGG or MetaCyc, so a group may be only a fragment of its pathway.

reaction | equation | compartment | EC | gene rule | PMID
2DHGLCNtex: Ketogluconate transport via diffusion  extracellular to periplasm | 2-Dehydro-D-gluconate [extracellular space] <=> 2-Dehydro-D-gluconate [periplasm] | several | - | - | -
3_4DHBZt2: 3,4DHBZt2 | 3,4-Dihydroxybenzoate [extracellular space] <=> 3,4-Dihydroxybenzoate [periplasm] | several | - | - | -
4HBALDtex: 4-hydroxybenzaldehyde transport via diffusion (extracellular to periplasm) | 4-Hydroxybenzaldehyde [extracellular space] <=> 4-Hydroxybenzaldehyde [periplasm] | several | - | - | -
ASO4tex: Arsenate transporter (extracellular to periplasm) | Arsenate [extracellular space] <=> Arsenate [periplasm] | several | - | - | -
BZALCtex: Benzyl alcohol transport via diffusion (extraorganism to periplasm) | Benzyl alcohol [periplasm] <=> Benzyl alcohol [extracellular space] | several | - | - | -
BZtex: Benzoate transport via diffusion (extracellular to periplasm) | Benzoate [extracellular space] <=> Benzoate [periplasm] | several | - | - | -
HPAtex: 4-hydroxyphenylacetate transport via diffusion (extracellular to periplasm) | 4-Hydroxyphenylacetate [extracellular space] <=> 4-Hydroxyphenylacetate [periplasm] | several | - | WP_013863070.1 | -
PHEMEtiex: Protoheme transport irreversible out via diffusion (periplasm to extracellular) | Protoheme [periplasm] => Protoheme [extracellular space] | several | - | - | -
TTDCEAtexi: Tetradecenoate transport via facilitated irreversible diffusion (extracellular to periplasm) | Tetradecenoate (n-C14:1) [extracellular space] => Tetradecenoate (n-C14:1) [periplasm] | several | - | - | -